3-deoxy-D-manno-octulosonate biosynthesis in Tepidimonas thermarum

Class: Carbohydrate biosynthesis. Proteins placed by automatic annotation (unreviewed entries).

Sub-pathway: 3-deoxy-D-manno-octulosonate from D-ribulose 5-phosphate
Step 2 of 3: 3-deoxy-8-phosphooctulonate synthase (EC 2.5.1.55). Genes: kdsA (Tther_00554, A0A554X617)
  D-arabinose 5-phosphate + phosphoenolpyruvate + H2O = 3-deoxy-alpha-D-manno-2-octulosonate-8-phosphate + phosphate [RHEA:14053]
